MapMan bin: Protein translocation > nucleus > nucleocytoplasmic transport > nuclear pore complex (NPC) > linker subcomplex > scaffold nucleoporin (NUP88)
Species: Oryza sativa ssp. indica
Database: MapMan bin assignment (PLAZA 5.0)
Identifier: 23.5.1.1.3.2
Parent bin: Protein translocation > nucleus > nucleocytoplasmic transport > nuclear pore complex (NPC) > linker subcomplex

Genes assigned to this bin (1):
- OsR498G0409250300.01
